A KEGG organism pathway
Organism: Aeromonas sp. 2692-1 (Prokaryotes > Bacteria > other Gammaproteobacteria > Aeromonas)
Genes are placed on KEGG's reference pathway by orthology. The organism may not use every step.

## Reaction sequence 1 (genes listed for only part of it)
(1) Pyruvate => (R)-2-Methylmalate. Reaction R07399. No gene is listed for this step.
(2) (R)-2-Methylmalate <=> 2-Methylmaleate. (R)-2-Methylmalate <=> 2-Methylmaleate + H2O (R03896, EC 4.2.1.35). Catalysed by 3-isopropylmalate/(R)-2-methylmalate dehydratase large subunit: leuC (E5E97_08975); 3-isopropylmalate/(R)-2-methylmalate dehydratase small subunit: leuD (E5E97_08970).
(3) 2-Methylmaleate <=> D-erythro-3-Methylmalate. 2-Methylmaleate + H2O <=> D-erythro-3-Methylmalate (R03898, EC 4.2.1.35). Catalysed by 3-isopropylmalate/(R)-2-methylmalate dehydratase large subunit: leuC; 3-isopropylmalate/(R)-2-methylmalate dehydratase small subunit: leuD.
(4) D-erythro-3-Methylmalate <=> 2-Oxobutanoate. 2-Oxobutanoate + CO2 + NADH + H+ <=> D-erythro-3-Methylmalate + NAD+ (R00994, EC 1.1.1.85). Catalysed by 3-isopropylmalate dehydrogenase: leuB (E5E97_08980).

## Further reactions
* Pyruvate => (S)-2-Acetolactate. (S)-2-Acetolactate + CO2 <=> 2 Pyruvate (R00226, EC 2.2.1.6). Catalysed by acetolactate synthase I/II/III large subunit: E5E97_03740, E5E97_09010, alsS (E5E97_10255); acetolactate synthase I/III small subunit: ilvN (E5E97_09015); acetolactate synthase II small subunit: ilvM (E5E97_03735).
* (S)-2-Acetolactate => (R)-Acetoin. (S)-2-Acetolactate <=> (R)-Acetoin + CO2 (R02948, EC 4.1.1.5). Catalysed by acetolactate decarboxylase: budA (E5E97_10250).
* Itaconate <=> Itaconyl-CoA. ATP + Itaconate + CoA <=> ADP + Orthophosphate + Itaconyl-CoA (R02404, EC 6.2.1.5). Catalysed by succinyl-CoA synthetase alpha subunit: sucD (E5E97_14885); succinyl-CoA synthetase beta subunit: sucC (E5E97_14880).

## Compounds on the reference map, across all species
Pyruvate; Acetyl-CoA; L-Glutamate; 2-Oxoglutarate; Acetate; Glyoxylate; Propanoyl-CoA; 2-Oxobutanoate; cis-Aconitate; Itaconate; Itaconyl-CoA; 4-Methylene-L-glutamate; (R)-Acetoin; (3S)-Citramalyl-CoA; 4-Methylene-L-glutamine; Mesaconate; 2-Methylmaleate; trans-Aconitate; (R)-2-Methylmalate; (S)-2-Methylmalate; 2-Hydroxyglutarate; Propanoyl phosphate; L-threo-3-Methylaspartate; (S)-2-Acetolactate; L-erythro-3-Methylmalyl-CoA; 2-Methylfumaryl-CoA; L-threo-3-Methylmalate; Methyloxaloacetate; D-threo-3-Methylmalate; D-erythro-3-Methylmalate; Parapyruvate; 4-Hydroxy-4-methylglutamate; 4-Methylene-2-oxoglutarate; 4-Methyl-L-glutamate; 2-Hydroxyparaconate

Name of this pathway: C5-Branched dibasic acid metabolism - Aeromonas sp. 2692-1
KEGG pathway aej00660
Class: Metabolism > Carbohydrate metabolism

## Related pathways
* Glycolysis / Gluconeogenesis; Citrate cycle (TCA cycle); Alanine, aspartate and glutamate metabolism; Valine, leucine and isoleucine biosynthesis; Pyruvate metabolism; Propanoate metabolism; Nicotinate and nicotinamide metabolism
